inositol diphosphates biosynthesis

Organism: Zea mays M37W
Source: MaizeGDB_E2P2_M37W E2P2 pathway table (computationally predicted pathway/genome database)

Steps:
1. ATP + D-myo-inositol 1,3,4,5,6-pentakisphosphate => a diphospho-1D-myo-inositol tetrakisphosphate + ADP (EC 2.7.1; RXN-4941)
   no enzyme is linked to this step in the database
2. ATP + D-myo-inositol 1,3,4,5,6-pentakisphosphate => ADP + phytate + H+ (EC 2.7.1.158; RXN-7163)
   enzyme: inositol-pentakisphosphate 2-kinase, encoded by Zm00032ab069960, Zm00032ab452570
3. ATP + phytate => ADP + 1D-myoinositol 5-diphosphate 1,2,3,4,6-pentakisphosphate (EC 2.7.4.21; 2.7.1.152-RXN)
   enzyme: inositol-hexakisphosphate 5-kinase, encoded by Zm00032ab055600, Zm00032ab155480, Zm00032ab155490
4. ATP + phytate => ADP + 1D-myo-inositol 1-diphosphate 2,3,4,5,6-pentakisphosphate (EC 2.7.4.24; RXN-10972)
   no enzyme is linked to this step in the database
   follows step 2
5. 1D-myo-inositol 1-diphosphate 2,3,4,5,6-pentakisphosphate + ATP => 1D-myo-inositol 1,5-bis(diphosphate) 2,3,4,6-tetrakisphosphate + ADP (EC 2.7.4.21, 2.7.4.24; RXN-10974)
   no enzyme is linked to this step in the database
6. ATP + phytate + H+ => ADP + 1D-myo-inositol 3-diphosphate 1,2,4,5,6-pentakisphosphate (EC 2.7.4; RXN-10971)
   no enzyme is linked to this step in the database
   follows step 2
7. 1D-myo-inositol 3-diphosphate 1,2,4,5,6-pentakisphosphate + ATP => 3,5-bisdiphosphoinositol-1D-myo-inositol 2,3,4,6-tetrakisphosphate + ADP + H+ (EC 2.7.4.24; RXN-10973)
   no enzyme is linked to this step in the database
8. 1D-myoinositol 5-diphosphate 1,2,3,4,6-pentakisphosphate + ATP => 1D-myo-inositol 1,5-bis(diphosphate) 2,3,4,6-tetrakisphosphate + ADP (EC 2.7.4.24; 2.7.4.24-RXN)
   enzyme: diphosphoinositol-pentakisphosphate 1-kinase, encoded by Zm00032ab055600, Zm00032ab155480, Zm00032ab155490
   follows step 3

Genes (5): Zm00032ab069960, Zm00032ab452570, Zm00032ab055600, Zm00032ab155480, Zm00032ab155490

Identifier: PWY-6369
Synonyms: diphosphorylated inositol polyphosphates biosynthesis; inositol pyrophosphates biosynthesis
Pathway class: Cyclitol Biosynthesis
Evidence in the reference record: computational

Summary (from the reference record of this pathway):
In the early 1990s, two groups working independently discovered a novel subgroup of the inositol phosphate signaling family in which diphosphate groups are added to D-myo-inositol 1,3,4,5,6-pentakisphosphate and 1D-myo-inositol 1,2,3,4,5,6-hexakisphosphate [PMID 8440693, 8382679], forming compounds that are now known as "inositol pyrophosphates" or "diphosphoinositol polyphosphates" [PMID 16429326]. These molecules have been reported to be involved in the regulation of vesicle trafficking [PMID 12391334], transcription [PMID 12828642], chemotaxis [PMID 13678580], telomere maintenance [PMID 15561716, 15665079], apoptosis [PMID 15533939, 11337497], and DNA repair [PMID 11851397], and to mediate environmental stress responses [PMID 11956213, 15316027, 15342793, 15936174].

The concentration of the molecules appear to be tightly regulated with an extremely rapid turnover [PMID 19326391]. By inhibiting the enzymes that remove the pyrophosphate groups (encoded by NUDT3, NUDT4, NUDT10 and NUDT11) it was possible to calculate that their cellular pools were normally turning over at least 10 times every 40 min [PMID 8343137].

The pathway that leads to the biosynthesis of inositol pyrophosphates has been illucidated. Two main classes of enzymes are involved in yeast and mammals: 5-kinases (encoded in mammals by IP6K1, IP6K2 and IP6K3, and in yeast by KcsI) [PMID 10574768, 11502751] and 1/3 kinases (encoded in mammals by PPIP5K1 and PPIP5K2 and in yeast by Vip1) [PMID 17412958, 18981179].

All of these enzymes can phosphorylate 1D-myo-inositol 1,2,3,4,5,6-hexakisphosphate, generating either 1D-myoinositol 5-diphosphate 1,2,3,4,6-pentakisphosphate (in the case of IP6K) or a mixture of 1D-myo-inositol 1-diphosphate 2,3,4,5,6-pentakisphosphate and 1D-myo-inositol 3-diphosphate 1,2,4,5,6-pentakisphosphate (in the case of PPIP5K). These compounds, which contain a single pyrophosphate, are also known simply as InsP7. In addition, each enzyme class can continue to phosphorylate the product of the other enzyme class, resulting in a mixture of 1D-myo-inositol 1,5-bis(diphosphate) 2,3,4,6-tetrakisphosphate and 3,5-bisdiphosphoinositol-1D-myo-inositol 2,3,4,6-tetrakisphosphate, also known as InsP8 [PMID 18981179].

Another inositol pyrophosphate that is found in cells is a diphospho-1D-myo-inositol tetrakisphosphate, whose exact stereomeric structure has not been defined yet. This compound is synthesized from D-myo-inositol 1,3,4,5,6-pentakisphosphate by the three IP6K [PMID 10827188], as well as the inositol 1,3,4,6-tetrakisphosphate 5-kinase (IPMK) [PMID 11226235].
